AMP biosynthesis via salvage pathway in Paenibacillus thalictri

Class: Purine metabolism. Proteins placed by automatic annotation (unreviewed entries).

Sub-pathway: AMP from ADP
Step 1 of 1: adenylate kinase (EC 2.7.4.3). Genes: adk (EYB31_36730, A0A4Q9DDJ3)
  AMP + ATP = 2 ADP [RHEA:12973]

Sub-pathway: AMP from adenine
Step 1 of 1: adenine phosphoribosyltransferase (EC 2.4.2.7). Genes: apt (EYB31_00895, A0A4Q9E0D4)
  AMP + diphosphate = 5-phospho-alpha-D-ribose 1-diphosphate + adenine [RHEA:16609]
